# Vesicle trafficking > endocytic trafficking > clathrin-independent machinery > adapter protein (Flotillin)

Organism: Erigeron canadensis
Source: MapMan bin assignment (PLAZA 5.0)

Genes assigned to this bin (4):
- ECA233G0211
- ECA292G0003
- ECA234G1579
- ECA233G3077

Identifier: 22.4.5.1
Parent bin: Vesicle trafficking > endocytic trafficking > clathrin-independent machinery
